One subsystem of EMBL GEMs Jiangella gansuensis DSM 44835, a genome-scale metabolic model of Jiangella gansuensis DSM 44835: 51 reactions and 29 genes.
The model file names no subsystems; reactions are grouped by the subsystem or pathway that their identifiers have in BiGG, VMH, KEGG or MetaCyc, so a group may be only a fragment of its pathway.

reaction | equation | compartment | EC | gene rule | PMID
Acyl-CoA dehydrogenase (butanoyl-CoA) | Butanoyl-CoA + FAD <=> Crotonoyl-CoA + FADH2 | cytosol | 1.3.99.3 | WP_026876827.1 or WP_026877622.1 or WP_026877835.1 or WP_051426717.1 | -
3-hydroxyacyl-CoA dehydratase (3-hydroxybutanoyl-CoA) | (S)-3-Hydroxybutanoyl-CoA <=> Crotonoyl-CoA + H2O | cytosol | 4.2.1.55 | WP_026875963.1 or WP_026877268.1 or WP_035813743.1 or WP_084470220.1 | -
Acyl-CoA dehydrogenase (hexanoyl-CoA) | FAD + Hexanoyl-CoA (n-C6:0CoA) <=> FADH2 + Trans-Hex-2-enoyl-CoA | cytosol | 1.3.99.3 | WP_026876827.1 or WP_026877622.1 or WP_026877835.1 or WP_051426717.1 | -
3-hydroxyacyl-CoA dehydratase (3-hydroxyhexanoyl-CoA) | (S)-3-Hydroxyhexanoyl-CoA <=> H2O + Trans-Hex-2-enoyl-CoA | cytosol | 4.2.1.74 | WP_026875963.1 or WP_026877268.1 or WP_035813743.1 or WP_051426395.1 or WP_084470220.1 | -
Acyl-CoA dehydrogenase (octanoyl-CoA) | FAD + Octanoyl-CoA (n-C8:0CoA) <=> FADH2 + Trans-Oct-2-enoyl-CoA | cytosol | 1.3.99.3 | WP_026876827.1 or WP_026877835.1 or WP_051426717.1 | -
3-hydroxyacyl-CoA dehydratase (3-hydroxyoctanoyl-CoA) | (S)-3-Hydroxyoctanoyl-CoA <=> H2O + Trans-Oct-2-enoyl-CoA | cytosol | 4.2.1.74 | WP_026875963.1 or WP_026877268.1 or WP_035813743.1 or WP_051426395.1 or WP_084470220.1 | -
Acyl-CoA dehydrogenase (dodecanoyl-CoA) | Dodecanoyl-CoA (n-C12:0CoA) + FAD => Trans-Dodec-2-enoyl-CoA + FADH2 | cytosol | 1.3.99.3 | WP_026876827.1 or WP_026877835.1 or WP_051426717.1 | -
3-hydroxyacyl-CoA dehydratase (3-hydroxydodecanoyl-CoA) | (S)-3-Hydroxydodecanoyl-CoA <=> Trans-Dodec-2-enoyl-CoA + H2O | cytosol | 4.2.1.74 | WP_026875963.1 or WP_026877268.1 or WP_035813743.1 or WP_084470220.1 | -
Acyl-CoA dehydrogenase (tetradecanoyl-CoA) | FAD + Tetradecanoyl-CoA (n-C14:0CoA) <=> FADH2 + Trans-Tetradec-2-enoyl-CoA | cytosol | 1.3.99.3 | WP_026876827.1 or WP_026877835.1 or WP_051426717.1 | -
3-cis-2-trans-enoyl-CoA isomerase | Tetradecenoyl-CoA (n-C14:1CoA) <=> Trans-Tetradec-2-enoyl-CoA | cytosol | 5.3.3.8 | WP_026875963.1 or WP_026877268.1 or WP_035813743.1 or WP_084470220.1 | -
3-hydroxyacyl-CoA dehydratase (3-hydroxytetradecanoyl-CoA) | (S)-3-Hydroxytetradecanoyl-CoA <=> H2O + Trans-Tetradec-2-enoyl-CoA | cytosol | 4.2.1.74 | WP_026875963.1 or WP_026877268.1 or WP_035813743.1 or WP_051426395.1 or WP_084470220.1 | -
Acyl-CoA dehydrogenase (octadecanoyl-CoA) | FAD + Stearoyl-CoA (n-C18:0CoA) <=> FADH2 + Trans-Octadec-2-enoyl-CoA | cytosol | - | WP_026876827.1 or WP_026877835.1 or WP_051426717.1 | -
3-cis-2-trans-enoyl-CoA isomerase | Octadecenoyl-CoA (n-C18:1CoA) <=> Trans-Octadec-2-enoyl-CoA | cytosol | 5.3.3.8 | WP_026875963.1 or WP_026877268.1 or WP_035813743.1 or WP_084470220.1 | -
3-hydroxyacyl-CoA dehydratase (3-hydroxyoctadecanoyl-CoA) | (S)-3-Hydroxyoctadecanoyl-CoA <=> H2O + Trans-Octadec-2-enoyl-CoA | cytosol | 4.2.1.134 | WP_026875963.1 or WP_026877268.1 or WP_035813743.1 or WP_084470220.1 | -
3-cis-2-trans-enoyl-CoA isomerase | Hexadecenoyl-CoA (n-C16:1CoA) <=> Trans-Hexadec-2-enoyl-CoA | cytosol | 5.3.3.8 | WP_026875963.1 or WP_026877268.1 or WP_035813743.1 or WP_084470220.1 | -
Acyl-CoA dehydrogenase (hexadecanoyl-CoA) | FAD + Palmitoyl-CoA (n-C16:0CoA) <=> FADH2 + Trans-Hexadec-2-enoyl-CoA | cytosol | 1.3.99.3 | WP_026876827.1 or WP_026877835.1 or WP_051426717.1 | -
3-hydroxyacyl-CoA dehydratase (3-hydroxyhexadecanoyl-CoA) | (S)-3-Hydroxyhexadecanoyl-CoA <=> H2O + Trans-Hexadec-2-enoyl-CoA | cytosol | 4.2.1.74 | WP_026875963.1 or WP_026877268.1 or WP_035813743.1 or WP_051426395.1 or WP_084470220.1 | -
Acetyl-CoA C-acetyltransferase | 2 Acetyl-CoA <=> Acetoacetyl-CoA + CoA | cytosol | 2.3.1.9 | WP_026874959.1 or WP_026875322.1 or WP_026875964.1 or WP_026876374.1 or WP_026877854.1 | -
3-hydroxyacyl-CoA dehydrogenase (acetoacetyl-CoA) | Acetoacetyl-CoA + H+ + NADH <=> (S)-3-Hydroxybutanoyl-CoA + NAD+ | cytosol | 1.1.1.35 | WP_026875223.1 or WP_026875318.1 or WP_026875963.1 | -
3-hydroxyacyl-CoA dehydrogenase (acetoacetyl-CoA) | (S)-3-Hydroxybutanoyl-CoA + NAD+ => Acetoacetyl-CoA + H+ + NADH | cytosol | 1.1.1.35 | WP_026875963.1 or WP_084469864.1 | -
3-ketoacyl-CoA thiolase | Acetoacetyl-CoA + CoA => 2 Acetyl-CoA | cytosol | 2.3.1.9 | WP_026875964.1 | -
Acetyl-CoA C-acyltransferase (butanoyl-CoA) (r) | Acetyl-CoA + Butanoyl-CoA <=> 3-Oxohexanoyl-CoA + CoA | cytosol | 2.3.1.9 | WP_026874959.1 or WP_026875964.1 | -
3-hydroxyacyl-CoA dehydrogenase (3-oxohexanoyl-CoA) | 3-Oxohexanoyl-CoA + H+ + NADH <=> (S)-3-Hydroxyhexanoyl-CoA + NAD+ | cytosol | 1.1.1.35 | WP_026875223.1 or WP_026875318.1 or WP_026875963.1 | -
3-hydroxyacyl-CoA dehydrogenase (3-oxohexanoyl-CoA) | (S)-3-Hydroxyhexanoyl-CoA + NAD+ => 3-Oxohexanoyl-CoA + H+ + NADH | cytosol | 1.1.1.35 | WP_026875963.1 or WP_084469864.1 | -
Acetyl-CoA C-acyltransferase (hexanoyl-CoA) (r) | Acetyl-CoA + Hexanoyl-CoA (n-C6:0CoA) <=> 3-Oxooctanoyl-CoA + CoA | cytosol | 2.3.1.9 | WP_026874959.1 or WP_026875964.1 | -
3-hydroxyacyl-CoA dehydrogenase (3-oxooctanoyl-CoA) | 3-Oxooctanoyl-CoA + H+ + NADH <=> (S)-3-Hydroxyoctanoyl-CoA + NAD+ | cytosol | 1.1.1.35 | WP_026875223.1 or WP_026875318.1 or WP_026875963.1 | -
3-hydroxyacyl-CoA dehydrogenase (3-oxooctanoyl-CoA) | (S)-3-Hydroxyoctanoyl-CoA + NAD+ => 3-Oxooctanoyl-CoA + H+ + NADH | cytosol | 1.1.1.35 | WP_026875963.1 or WP_084469864.1 | -
Acetyl-CoA C-acyltransferase (octanoyl-CoA) (r) | Acetyl-CoA + Octanoyl-CoA (n-C8:0CoA) <=> 3-Oxodecanoyl-CoA + CoA | cytosol | 2.3.1.9 | WP_026874959.1 or WP_026875964.1 | -
3-hydroxyacyl-CoA dehydrogenase (3-oxodecanoyl-CoA) | 3-Oxodecanoyl-CoA + H+ + NADH <=> (S)-3-Hydroxydecanoyl-CoA + NAD+ | cytosol | 1.1.1.35 | WP_026875223.1 or WP_026875318.1 or WP_026875963.1 | -
3-hydroxyacyl-CoA dehydratase (3-hydroxydecanoyl-CoA) | (S)-3-Hydroxydecanoyl-CoA <=> Trans-Dec-2-enoyl-CoA + H2O | cytosol | 4.2.1.74 | WP_026875963.1 or WP_026877268.1 or WP_035813743.1 or WP_051426395.1 or WP_084470220.1 | -
Acyl-CoA dehydrogenase (decanoyl-CoA) | Decanoyl-CoA (n-C10:0CoA) + FAD <=> Trans-Dec-2-enoyl-CoA + FADH2 | cytosol | 1.3.99.3 | WP_026876827.1 or WP_026877835.1 or WP_051426717.1 | -
3-hydroxyacyl-CoA dehydrogenase (3-oxodecanoyl-CoA) | (S)-3-Hydroxydecanoyl-CoA + NAD+ => 3-Oxodecanoyl-CoA + H+ + NADH | cytosol | 1.1.1.35 | WP_026875963.1 or WP_084469864.1 | -
Acetyl-CoA C-acyltransferase (dodecanoyl-CoA) (r) | Acetyl-CoA + Dodecanoyl-CoA (n-C12:0CoA) <=> 3-Oxotetradecanoyl-CoA + CoA | cytosol | 2.3.1.9 | WP_026874959.1 or WP_026875964.1 | -
3-hydroxyacyl-CoA dehydrogenase (3-oxotetradecanoyl-CoA) | 3-Oxotetradecanoyl-CoA + H+ + NADH <=> (S)-3-Hydroxytetradecanoyl-CoA + NAD+ | cytosol | 1.1.1.35 | WP_026875223.1 or WP_026875318.1 or WP_026875963.1 | -
3-hydroxyacyl-CoA dehydrogenase (3-oxotetradecanoyl-CoA) | (S)-3-Hydroxytetradecanoyl-CoA + NAD+ => 3-Oxotetradecanoyl-CoA + H+ + NADH | cytosol | 1.1.1.35 | WP_026875963.1 or WP_084469864.1 | -
Acetyl-CoA C-acyltransferase (tetradecanoyl-CoA) (r) | Acetyl-CoA + Tetradecanoyl-CoA (n-C14:0CoA) <=> 3-Oxohexadecanoyl-CoA + CoA | cytosol | 2.3.1.9 | WP_026874959.1 or WP_026875964.1 | -
3-hydroxyacyl-CoA dehydrogenase (3-oxohexadecanoyl-CoA) | 3-Oxohexadecanoyl-CoA + H+ + NADH <=> (S)-3-Hydroxyhexadecanoyl-CoA + NAD+ | cytosol | 1.1.1.35 | WP_026875223.1 or WP_026875318.1 or WP_026875963.1 | -
3-hydroxyacyl-CoA dehydrogenase (3-oxohexadecanoyl-CoA) | (S)-3-Hydroxyhexadecanoyl-CoA + NAD+ => 3-Oxohexadecanoyl-CoA + H+ + NADH | cytosol | 1.1.1.35 | WP_026875963.1 or WP_084469864.1 | -
Acetyl-CoA acyltransferase (hexadecanoyl-CoA), (r) | 3-Oxooctadecanoyl-CoA + CoA <=> Acetyl-CoA + Palmitoyl-CoA (n-C16:0CoA) | cytosol | - | WP_026875964.1 | -
Acetyl-CoA carboxylase | Acetyl-CoA + ATP + Bicarbonate => ADP + H+ + Malonyl-CoA + Phosphate | cytosol | 6.4.1.2 | - | -
Malonyl-CoA-ACP transacylase | Acyl carrier protein + Malonyl-CoA <=> CoA + Malonyl-[acyl-carrier protein] | cytosol | 2.3.1.86 | WP_026876849.1 or WP_035812944.1 or (WP_026876847.1 and WP_035812944.1) | -
Beta-ketoacyl-ACP synthase | Acetyl-ACP + H+ + Malonyl-[acyl-carrier protein] => Acyl carrier protein + Acetoacetyl-ACP + CO2 | cytosol | 2.3.1.86 | WP_026876835.1 or WP_026876846.1 or WP_026877743.1 or WP_051426479.1 or (WP_026876846.1 and WP_026877740.1) | -
Acetyl-CoA ACP transacylase | Acyl carrier protein + Acetyl-CoA <=> Acetyl-ACP + CoA | cytosol | 2.3.1.86 | WP_026876835.1 or WP_026876846.1 or WP_026877740.1 or WP_051426479.1 | -
Beta-ketoacyl-ACP synthase (2) | Acetyl-CoA + H+ + Malonyl-[acyl-carrier protein] => Acetoacetyl-ACP + CO2 + CoA | cytosol | 2.3.1.180 | WP_026876835.1 or WP_026876846.1 or WP_026877740.1 or WP_051426479.1 or (WP_026876846.1 and WP_026877740.1) | -
3-hydroxy-myristoyl-ACP synthesis | Dodecanoyl-ACP (n-C12:0ACP) + 2 H+ + Malonyl-[acyl-carrier protein] + NADPH => (R)-3-Hydroxytetradecanoyl-[acyl-carrier protein] + Acyl carrier protein + CO2 + NADP+ | cytosol | - | (WP_026876846.1 and WP_051426332.1) or (WP_026874592.1 and WP_026876846.1 and WP_026877740.1) or (WP_026875088.1 and WP_026876846.1 and WP_026877740.1) or (WP_026876846.1 and WP_026877740.1 and WP_026877741.1) | -
Malonyl-ACP decarboxylase | H+ + Malonyl-[acyl-carrier protein] => Acetyl-ACP + CO2 | cytosol | 4.1.1.87 | WP_026876835.1 or WP_026876846.1 or WP_051426479.1 | -
Acetyl-CoA C-acyltransferase (decanoyl-CoA) (r) | 3-Oxododecanoyl-CoA + CoA => Acetyl-CoA + Decanoyl-CoA (n-C10:0CoA) | cytosol | 2.3.1.9 | WP_026874959.1 or WP_026875964.1 | -
3-hydroxyacyl-CoA dehydrogenase (3-oxododecanoyl-CoA) | 3-Oxododecanoyl-CoA + H+ + NADH <=> (S)-3-Hydroxydodecanoyl-CoA + NAD+ | cytosol | 1.1.1.35 | WP_026875223.1 or WP_026875318.1 or WP_026875963.1 | -
3-hydroxyacyl-CoA dehydrogenase (3-oxododecanoyl-CoA) | (S)-3-Hydroxydodecanoyl-CoA + NAD+ => 3-Oxododecanoyl-CoA + H+ + NADH | cytosol | 1.1.1.35 | WP_026875963.1 or WP_084469864.1 | -
3-hydroxyacyl-CoA dehydrogenase (3-oxooctadecanoyl-CoA), peroxisomal | 3-Oxooctadecanoyl-CoA + H+ + NADH <=> (S)-3-Hydroxyoctadecanoyl-CoA + NAD+ | cytosol | 1.1.1.35 | WP_026875223.1 or WP_026875318.1 or WP_026875963.1 | -
3-hydroxyacyl-CoA dehydrogenase (3-oxooctadecanoyl-CoA) | (S)-3-Hydroxyoctadecanoyl-CoA + NAD+ => 3-Oxooctadecanoyl-CoA + H+ + NADH | cytosol | 1.1.1.35 | WP_026875963.1 | -

Genes: WP_026874959.1, WP_026875322.1, WP_026875964.1, WP_026876374.1, WP_026877854.1, WP_026876827.1, WP_026877622.1, WP_026877835.1, WP_051426717.1, WP_026876835.1, WP_026876846.1, WP_026877740.1, WP_051426479.1, WP_026875963.1, WP_026877268.1, WP_035813743.1, WP_084470220.1, WP_051426395.1, WP_026875223.1, WP_026875318.1, WP_084469864.1, WP_026877743.1, WP_051426332.1, WP_026874592.1, WP_026875088.1, WP_026877741.1, WP_026876849.1, WP_035812944.1, WP_026876847.1

Subsystem: Membrane Lipid Metabolism